A KEGG organism pathway
Organism: Neisseria mucosa FDAARGOS_260 (Prokaryotes > Bacteria > Betaproteobacteria > Neisseria)
Projected from a reference pathway through KEGG orthologs, so not all of it need apply to this organism.

[Reactions]
- D-Mannose 6-phosphate <=> D-Mannose 1-phosphate (R01818, EC 5.4.2.8). Catalysed by phosphomannomutase / phosphoglucomutase: A6J88_11915.
- D-Fructose => D-Fructose 6-phosphate. ATP + D-Fructose <=> ADP + D-Fructose 6-phosphate (R00760, EC 2.7.1.4). Catalysed by fructokinase: A6J88_12925.
- D-Fructose 1,6-bisphosphate => D-Fructose 6-phosphate. D-Fructose 1,6-bisphosphate + H2O <=> D-Fructose 6-phosphate + Orthophosphate (R00762, EC 3.1.3.11). Catalysed by fructose-1,6-bisphosphatase I: A6J88_11165.
- D-Fructose 1,6-bisphosphate <=> D-Glyceraldehyde 3-phosphate. D-Fructose 1,6-bisphosphate <=> Glycerone phosphate + D-Glyceraldehyde 3-phosphate (R01068, EC 4.1.2.13). Catalysed by fructose-bisphosphate aldolase, class II: A6J88_02355.
- D-Glyceraldehyde 3-phosphate <=> Glycerone phosphate (R01015, EC 5.3.1.1). Catalysed by triosephosphate isomerase (TIM): A6J88_01850.
- D-Fructose 1-phosphate <=> Glycerone phosphate + D-Glyceraldehyde (R02568, EC 4.1.2.13). Catalysed by fructose-bisphosphate aldolase, class II: A6J88_02355.
- D-Mannose => D-Mannose 6-phosphate. Protein N(pi)-phospho-L-histidine + D-Mannose <=> Protein histidine + D-Mannose 6-phosphate (R02630, EC 2.7.1.191). Catalysed by mannose PTS system EIIA component: A6J88_00345.
- D-Allose 6-phosphate <=> D-Allulose 6-phosphate (R09030, EC 5.3.1.6). Catalysed by ribose 5-phosphate isomerase B: A6J88_02385.

This pathway is Fructose and mannose metabolism - Neisseria mucosa FDAARGOS_260.
KEGG pathway nsi00051
Class: Metabolism > Carbohydrate metabolism
